Tp57577_TGAC_v2_gene18185 targets
Trifolium pratense, PlantRegMap

Method: promoter scan with the factor's binding motif, no further support

Genes with the motif in their promoter (1051):
Tp57577_TGAC_v2_gene23395, Tp57577_TGAC_v2_gene18304, Tp57577_TGAC_v2_gene24671, Tp57577_TGAC_v2_gene32311, Tp57577_TGAC_v2_gene11803, Tp57577_TGAC_v2_gene19687, Tp57577_TGAC_v2_gene9324, Tp57577_TGAC_v2_gene38820, Tp57577_TGAC_v2_gene21349, Tp57577_TGAC_v2_gene6391, Tp57577_TGAC_v2_gene10583, Tp57577_TGAC_v2_gene25577, Tp57577_TGAC_v2_gene4159, Tp57577_TGAC_v2_gene2323, Tp57577_TGAC_v2_gene30783, Tp57577_TGAC_v2_gene8317, Tp57577_TGAC_v2_gene39266, Tp57577_TGAC_v2_gene5466, Tp57577_TGAC_v2_gene6218, Tp57577_TGAC_v2_gene12685, Tp57577_TGAC_v2_gene6965, Tp57577_TGAC_v2_gene31717, Tp57577_TGAC_v2_gene17260, Tp57577_TGAC_v2_gene32573, Tp57577_TGAC_v2_gene16479,
Tp57577_TGAC_v2_gene37528, Tp57577_TGAC_v2_gene9992, Tp57577_TGAC_v2_gene5737, Tp57577_TGAC_v2_gene30943, Tp57577_TGAC_v2_gene37024, Tp57577_TGAC_v2_gene35666, Tp57577_TGAC_v2_gene12642, Tp57577_TGAC_v2_gene15542, Tp57577_TGAC_v2_gene25906, Tp57577_TGAC_v2_gene4027, Tp57577_TGAC_v2_gene28270, Tp57577_TGAC_v2_gene20974, Tp57577_TGAC_v2_gene32061, Tp57577_TGAC_v2_gene17034, Tp57577_TGAC_v2_gene12624, Tp57577_TGAC_v2_gene35416, Tp57577_TGAC_v2_gene36079, Tp57577_TGAC_v2_gene10637, Tp57577_TGAC_v2_gene27192, Tp57577_TGAC_v2_gene5983, Tp57577_TGAC_v2_gene8227, Tp57577_TGAC_v2_gene25454, Tp57577_TGAC_v2_gene512, Tp57577_TGAC_v2_gene26379, Tp57577_TGAC_v2_gene2489,
Tp57577_TGAC_v2_gene21676, Tp57577_TGAC_v2_gene19244, Tp57577_TGAC_v2_gene9711, Tp57577_TGAC_v2_gene27975, Tp57577_TGAC_v2_gene2403, Tp57577_TGAC_v2_gene20348, Tp57577_TGAC_v2_gene13857, Tp57577_TGAC_v2_gene4858, Tp57577_TGAC_v2_gene3256, Tp57577_TGAC_v2_gene40868, Tp57577_TGAC_v2_gene1416, Tp57577_TGAC_v2_gene10274, Tp57577_TGAC_v2_gene26030, Tp57577_TGAC_v2_gene17424, Tp57577_TGAC_v2_gene10353, Tp57577_TGAC_v2_gene30637, Tp57577_TGAC_v2_gene10572, Tp57577_TGAC_v2_gene29177, Tp57577_TGAC_v2_gene8545, Tp57577_TGAC_v2_gene21260, Tp57577_TGAC_v2_gene12698, Tp57577_TGAC_v2_gene9969, Tp57577_TGAC_v2_gene40491, Tp57577_TGAC_v2_gene4214, Tp57577_TGAC_v2_gene3178,
Tp57577_TGAC_v2_gene26099, Tp57577_TGAC_v2_gene30445, Tp57577_TGAC_v2_gene37400, Tp57577_TGAC_v2_gene16516, Tp57577_TGAC_v2_gene20766, Tp57577_TGAC_v2_gene25638, Tp57577_TGAC_v2_gene21952, Tp57577_TGAC_v2_gene4194, Tp57577_TGAC_v2_gene29543, Tp57577_TGAC_v2_gene33766, Tp57577_TGAC_v2_gene27037, Tp57577_TGAC_v2_gene23657, Tp57577_TGAC_v2_gene22236, Tp57577_TGAC_v2_gene15585, Tp57577_TGAC_v2_gene4089, Tp57577_TGAC_v2_gene16159, Tp57577_TGAC_v2_gene39185, Tp57577_TGAC_v2_gene2881, Tp57577_TGAC_v2_gene8469, Tp57577_TGAC_v2_gene37893, Tp57577_TGAC_v2_gene7840, Tp57577_TGAC_v2_gene8316, Tp57577_TGAC_v2_gene33867, Tp57577_TGAC_v2_gene17999, Tp57577_TGAC_v2_gene6046,
Tp57577_TGAC_v2_gene721, Tp57577_TGAC_v2_gene19982, Tp57577_TGAC_v2_gene23707, Tp57577_TGAC_v2_gene15646, Tp57577_TGAC_v2_gene7284, Tp57577_TGAC_v2_gene22430, Tp57577_TGAC_v2_gene5936, Tp57577_TGAC_v2_gene31395, Tp57577_TGAC_v2_gene2579, Tp57577_TGAC_v2_gene2337, Tp57577_TGAC_v2_gene40329, Tp57577_TGAC_v2_gene36373, Tp57577_TGAC_v2_gene14035, Tp57577_TGAC_v2_gene15708, Tp57577_TGAC_v2_gene17817, Tp57577_TGAC_v2_gene5324, Tp57577_TGAC_v2_gene10184, Tp57577_TGAC_v2_gene30410, Tp57577_TGAC_v2_gene24034, Tp57577_TGAC_v2_gene19464, Tp57577_TGAC_v2_gene37321, Tp57577_TGAC_v2_gene3737, Tp57577_TGAC_v2_gene37876, Tp57577_TGAC_v2_gene4350, Tp57577_TGAC_v2_gene37782,
Tp57577_TGAC_v2_gene37378, Tp57577_TGAC_v2_gene12661, Tp57577_TGAC_v2_gene30120, Tp57577_TGAC_v2_gene1446, Tp57577_TGAC_v2_gene39261, Tp57577_TGAC_v2_gene17766, Tp57577_TGAC_v2_gene16026, Tp57577_TGAC_v2_gene3768, Tp57577_TGAC_v2_gene19012, Tp57577_TGAC_v2_gene37668, Tp57577_TGAC_v2_gene26999, Tp57577_TGAC_v2_gene34308, Tp57577_TGAC_v2_gene23453, Tp57577_TGAC_v2_gene36464, Tp57577_TGAC_v2_gene17361, Tp57577_TGAC_v2_gene4395, Tp57577_TGAC_v2_gene23991, Tp57577_TGAC_v2_gene23656, Tp57577_TGAC_v2_gene17427, Tp57577_TGAC_v2_gene6894, Tp57577_TGAC_v2_gene40196, Tp57577_TGAC_v2_gene2474, Tp57577_TGAC_v2_gene22538, Tp57577_TGAC_v2_gene38002, Tp57577_TGAC_v2_gene37331,
Tp57577_TGAC_v2_gene34374, Tp57577_TGAC_v2_gene12964, Tp57577_TGAC_v2_gene23003, Tp57577_TGAC_v2_gene26155, Tp57577_TGAC_v2_gene13967, Tp57577_TGAC_v2_gene9052, Tp57577_TGAC_v2_gene8902, Tp57577_TGAC_v2_gene28071, Tp57577_TGAC_v2_gene12621, Tp57577_TGAC_v2_gene33472, Tp57577_TGAC_v2_gene1150, Tp57577_TGAC_v2_gene11223, Tp57577_TGAC_v2_gene32052, Tp57577_TGAC_v2_gene1711, Tp57577_TGAC_v2_gene29088, Tp57577_TGAC_v2_gene5882, Tp57577_TGAC_v2_gene20317, Tp57577_TGAC_v2_gene34888, Tp57577_TGAC_v2_gene26733, Tp57577_TGAC_v2_gene14124, Tp57577_TGAC_v2_gene33418, Tp57577_TGAC_v2_gene27003, Tp57577_TGAC_v2_gene3180, Tp57577_TGAC_v2_gene17500, Tp57577_TGAC_v2_gene35475,
Tp57577_TGAC_v2_gene15194, Tp57577_TGAC_v2_gene26716, Tp57577_TGAC_v2_gene514, Tp57577_TGAC_v2_gene38971, Tp57577_TGAC_v2_gene12337, Tp57577_TGAC_v2_gene8931, Tp57577_TGAC_v2_gene37870, Tp57577_TGAC_v2_gene11497, Tp57577_TGAC_v2_gene9435, Tp57577_TGAC_v2_gene9518, Tp57577_TGAC_v2_gene13236, Tp57577_TGAC_v2_gene2939, Tp57577_TGAC_v2_gene1942, Tp57577_TGAC_v2_gene1291, Tp57577_TGAC_v2_gene39413, Tp57577_TGAC_v2_gene18621, Tp57577_TGAC_v2_gene31787, Tp57577_TGAC_v2_gene34316, Tp57577_TGAC_v2_gene37194, Tp57577_TGAC_v2_gene13895, Tp57577_TGAC_v2_gene31283, Tp57577_TGAC_v2_gene237, Tp57577_TGAC_v2_gene18878, Tp57577_TGAC_v2_gene30428, Tp57577_TGAC_v2_gene32339,
Tp57577_TGAC_v2_gene36087, Tp57577_TGAC_v2_gene21211, Tp57577_TGAC_v2_gene27186, Tp57577_TGAC_v2_gene37667, Tp57577_TGAC_v2_gene5132, Tp57577_TGAC_v2_gene31568, Tp57577_TGAC_v2_gene38144, Tp57577_TGAC_v2_gene29013, Tp57577_TGAC_v2_gene6580, Tp57577_TGAC_v2_gene33934, Tp57577_TGAC_v2_gene26316, Tp57577_TGAC_v2_gene31374, Tp57577_TGAC_v2_gene23243, Tp57577_TGAC_v2_gene19403, Tp57577_TGAC_v2_gene29127, Tp57577_TGAC_v2_gene27368, Tp57577_TGAC_v2_gene3322, Tp57577_TGAC_v2_gene3184, Tp57577_TGAC_v2_gene25864, Tp57577_TGAC_v2_gene35829, Tp57577_TGAC_v2_gene9564, Tp57577_TGAC_v2_gene4121, Tp57577_TGAC_v2_gene33667, Tp57577_TGAC_v2_gene5221, Tp57577_TGAC_v2_gene25924,
Tp57577_TGAC_v2_gene34230, Tp57577_TGAC_v2_gene1449, Tp57577_TGAC_v2_gene2097, Tp57577_TGAC_v2_gene21668, Tp57577_TGAC_v2_gene10413, Tp57577_TGAC_v2_gene25148, Tp57577_TGAC_v2_gene38494, Tp57577_TGAC_v2_gene38332, Tp57577_TGAC_v2_gene1240, Tp57577_TGAC_v2_gene1859, Tp57577_TGAC_v2_gene10406, Tp57577_TGAC_v2_gene37810, Tp57577_TGAC_v2_gene18475, Tp57577_TGAC_v2_gene19153, Tp57577_TGAC_v2_gene21688, Tp57577_TGAC_v2_gene29815, Tp57577_TGAC_v2_gene22773, Tp57577_TGAC_v2_gene34336, Tp57577_TGAC_v2_gene14133, Tp57577_TGAC_v2_gene12929, Tp57577_TGAC_v2_gene32342, Tp57577_TGAC_v2_gene27508, Tp57577_TGAC_v2_gene37497, Tp57577_TGAC_v2_gene13121, Tp57577_TGAC_v2_gene15308,
Tp57577_TGAC_v2_gene34760, Tp57577_TGAC_v2_gene2564, Tp57577_TGAC_v2_gene19877, Tp57577_TGAC_v2_gene13361, Tp57577_TGAC_v2_gene24452, Tp57577_TGAC_v2_gene37492, Tp57577_TGAC_v2_gene31978, Tp57577_TGAC_v2_gene10329, Tp57577_TGAC_v2_gene28800, Tp57577_TGAC_v2_gene30285, Tp57577_TGAC_v2_gene33860, Tp57577_TGAC_v2_gene14032, Tp57577_TGAC_v2_gene7713, Tp57577_TGAC_v2_gene25002, Tp57577_TGAC_v2_gene374, Tp57577_TGAC_v2_gene22368, Tp57577_TGAC_v2_gene40328, Tp57577_TGAC_v2_gene11725, Tp57577_TGAC_v2_gene4379, Tp57577_TGAC_v2_gene34029, Tp57577_TGAC_v2_gene31955, Tp57577_TGAC_v2_gene6517, Tp57577_TGAC_v2_gene36547, Tp57577_TGAC_v2_gene1127, Tp57577_TGAC_v2_gene11678,
Tp57577_TGAC_v2_gene38281, Tp57577_TGAC_v2_gene11797, Tp57577_TGAC_v2_gene14554, Tp57577_TGAC_v2_gene14469, Tp57577_TGAC_v2_gene3454, Tp57577_TGAC_v2_gene5055, Tp57577_TGAC_v2_gene5999, Tp57577_TGAC_v2_gene17168, Tp57577_TGAC_v2_gene21574, Tp57577_TGAC_v2_gene29888, Tp57577_TGAC_v2_gene20508, Tp57577_TGAC_v2_gene4824, Tp57577_TGAC_v2_gene15794, Tp57577_TGAC_v2_gene21709, Tp57577_TGAC_v2_gene29713, Tp57577_TGAC_v2_gene39947, Tp57577_TGAC_v2_gene9352, Tp57577_TGAC_v2_gene25921, Tp57577_TGAC_v2_gene18231, Tp57577_TGAC_v2_gene9962, Tp57577_TGAC_v2_gene20619, Tp57577_TGAC_v2_gene15872, Tp57577_TGAC_v2_gene25096, Tp57577_TGAC_v2_gene16677, Tp57577_TGAC_v2_gene22022,
Tp57577_TGAC_v2_gene31219, Tp57577_TGAC_v2_gene18693, Tp57577_TGAC_v2_gene24156, Tp57577_TGAC_v2_gene35378, Tp57577_TGAC_v2_gene15831, Tp57577_TGAC_v2_gene19307, Tp57577_TGAC_v2_gene28867, Tp57577_TGAC_v2_gene28599, Tp57577_TGAC_v2_gene32206, Tp57577_TGAC_v2_gene35518, Tp57577_TGAC_v2_gene38593, Tp57577_TGAC_v2_gene15057, Tp57577_TGAC_v2_gene25457, Tp57577_TGAC_v2_gene12544, Tp57577_TGAC_v2_gene11864, Tp57577_TGAC_v2_gene29206, Tp57577_TGAC_v2_gene7295, Tp57577_TGAC_v2_gene13247, Tp57577_TGAC_v2_gene7662, Tp57577_TGAC_v2_gene40397, Tp57577_TGAC_v2_gene981, Tp57577_TGAC_v2_gene3461, Tp57577_TGAC_v2_gene19179, Tp57577_TGAC_v2_gene18662, Tp57577_TGAC_v2_gene28225,
Tp57577_TGAC_v2_gene34359, Tp57577_TGAC_v2_gene16544, Tp57577_TGAC_v2_gene2326, Tp57577_TGAC_v2_gene19278, Tp57577_TGAC_v2_gene23642, Tp57577_TGAC_v2_gene10533, Tp57577_TGAC_v2_gene28345, Tp57577_TGAC_v2_gene14040, Tp57577_TGAC_v2_gene20139, Tp57577_TGAC_v2_gene13249, Tp57577_TGAC_v2_gene10043, Tp57577_TGAC_v2_gene772, Tp57577_TGAC_v2_gene26840, Tp57577_TGAC_v2_gene1033, Tp57577_TGAC_v2_gene40246, Tp57577_TGAC_v2_gene38815, Tp57577_TGAC_v2_gene25393, Tp57577_TGAC_v2_gene25490, Tp57577_TGAC_v2_gene2321, Tp57577_TGAC_v2_gene29734, Tp57577_TGAC_v2_gene37197, Tp57577_TGAC_v2_gene2223, Tp57577_TGAC_v2_gene14838, Tp57577_TGAC_v2_gene16986, Tp57577_TGAC_v2_gene36520,
Tp57577_TGAC_v2_gene37967, Tp57577_TGAC_v2_gene12706, Tp57577_TGAC_v2_gene13173, Tp57577_TGAC_v2_gene15136, Tp57577_TGAC_v2_gene24208, Tp57577_TGAC_v2_gene36513, Tp57577_TGAC_v2_gene20287, Tp57577_TGAC_v2_gene27382, Tp57577_TGAC_v2_gene8294, Tp57577_TGAC_v2_gene39401, Tp57577_TGAC_v2_gene1245, Tp57577_TGAC_v2_gene36680, Tp57577_TGAC_v2_gene11337, Tp57577_TGAC_v2_gene26442, Tp57577_TGAC_v2_gene5094, Tp57577_TGAC_v2_gene4331, Tp57577_TGAC_v2_gene33374, Tp57577_TGAC_v2_gene10426, Tp57577_TGAC_v2_gene38317, Tp57577_TGAC_v2_gene3556, Tp57577_TGAC_v2_gene15978, Tp57577_TGAC_v2_gene14721, Tp57577_TGAC_v2_gene21357, Tp57577_TGAC_v2_gene39408, Tp57577_TGAC_v2_gene34611,
Tp57577_TGAC_v2_gene26056, Tp57577_TGAC_v2_gene24654, Tp57577_TGAC_v2_gene7340, Tp57577_TGAC_v2_gene22325, Tp57577_TGAC_v2_gene38502, Tp57577_TGAC_v2_gene18334, Tp57577_TGAC_v2_gene1213, Tp57577_TGAC_v2_gene32024, Tp57577_TGAC_v2_gene38591, Tp57577_TGAC_v2_gene38542, Tp57577_TGAC_v2_gene19812, Tp57577_TGAC_v2_gene6160, Tp57577_TGAC_v2_gene22087, Tp57577_TGAC_v2_gene9698, Tp57577_TGAC_v2_gene16666, Tp57577_TGAC_v2_gene37652, Tp57577_TGAC_v2_gene25461, Tp57577_TGAC_v2_gene22567, Tp57577_TGAC_v2_gene16935, Tp57577_TGAC_v2_gene40459, Tp57577_TGAC_v2_gene9108, Tp57577_TGAC_v2_gene32365, Tp57577_TGAC_v2_gene6765, Tp57577_TGAC_v2_gene16547, Tp57577_TGAC_v2_gene5762,
Tp57577_TGAC_v2_gene6631, Tp57577_TGAC_v2_gene28801, Tp57577_TGAC_v2_gene23984, Tp57577_TGAC_v2_gene22665, Tp57577_TGAC_v2_gene31330, Tp57577_TGAC_v2_gene9715, Tp57577_TGAC_v2_gene9954, Tp57577_TGAC_v2_gene1451, Tp57577_TGAC_v2_gene34569, Tp57577_TGAC_v2_gene4571, Tp57577_TGAC_v2_gene31785, Tp57577_TGAC_v2_gene34334, Tp57577_TGAC_v2_gene8606, Tp57577_TGAC_v2_gene3730, Tp57577_TGAC_v2_gene38495, Tp57577_TGAC_v2_gene1958, Tp57577_TGAC_v2_gene2892, Tp57577_TGAC_v2_gene21203, Tp57577_TGAC_v2_gene3680, Tp57577_TGAC_v2_gene18102, Tp57577_TGAC_v2_gene36950, Tp57577_TGAC_v2_gene32608, Tp57577_TGAC_v2_gene24798, Tp57577_TGAC_v2_gene2773, Tp57577_TGAC_v2_gene6103,
Tp57577_TGAC_v2_gene35247, Tp57577_TGAC_v2_gene40352, Tp57577_TGAC_v2_gene19933, Tp57577_TGAC_v2_gene19249, Tp57577_TGAC_v2_gene33199, Tp57577_TGAC_v2_gene28868, Tp57577_TGAC_v2_gene29053, Tp57577_TGAC_v2_gene39020, Tp57577_TGAC_v2_gene38008, Tp57577_TGAC_v2_gene9295, Tp57577_TGAC_v2_gene17864, Tp57577_TGAC_v2_gene20825, Tp57577_TGAC_v2_gene14327, Tp57577_TGAC_v2_gene6295, Tp57577_TGAC_v2_gene4044, Tp57577_TGAC_v2_gene38088, Tp57577_TGAC_v2_gene13702, Tp57577_TGAC_v2_gene17786, Tp57577_TGAC_v2_gene39672, Tp57577_TGAC_v2_gene37586, Tp57577_TGAC_v2_gene1369, Tp57577_TGAC_v2_gene35874, Tp57577_TGAC_v2_gene8841, Tp57577_TGAC_v2_gene16157, Tp57577_TGAC_v2_gene29404,
Tp57577_TGAC_v2_gene5246, Tp57577_TGAC_v2_gene3121, Tp57577_TGAC_v2_gene13260, Tp57577_TGAC_v2_gene33029, Tp57577_TGAC_v2_gene10838, Tp57577_TGAC_v2_gene2596, Tp57577_TGAC_v2_gene5568, Tp57577_TGAC_v2_gene31043, Tp57577_TGAC_v2_gene20729, Tp57577_TGAC_v2_gene22978, Tp57577_TGAC_v2_gene5011, Tp57577_TGAC_v2_gene26643, Tp57577_TGAC_v2_gene18007, Tp57577_TGAC_v2_gene22528, Tp57577_TGAC_v2_gene14235, Tp57577_TGAC_v2_gene3139, Tp57577_TGAC_v2_gene20822, Tp57577_TGAC_v2_gene6998, Tp57577_TGAC_v2_gene24704, Tp57577_TGAC_v2_gene30084, Tp57577_TGAC_v2_gene9741, Tp57577_TGAC_v2_gene12699, Tp57577_TGAC_v2_gene11273, Tp57577_TGAC_v2_gene14634, Tp57577_TGAC_v2_gene29137,
Tp57577_TGAC_v2_gene26087, Tp57577_TGAC_v2_gene2627, Tp57577_TGAC_v2_gene4681, Tp57577_TGAC_v2_gene23203, Tp57577_TGAC_v2_gene3608, Tp57577_TGAC_v2_gene6145, Tp57577_TGAC_v2_gene26412, Tp57577_TGAC_v2_gene4582, Tp57577_TGAC_v2_gene37792, Tp57577_TGAC_v2_gene17114, Tp57577_TGAC_v2_gene3390, Tp57577_TGAC_v2_gene21622, Tp57577_TGAC_v2_gene2659, Tp57577_TGAC_v2_gene34791, Tp57577_TGAC_v2_gene34330, Tp57577_TGAC_v2_gene31570, Tp57577_TGAC_v2_gene13994, Tp57577_TGAC_v2_gene6911, Tp57577_TGAC_v2_gene12179, Tp57577_TGAC_v2_gene27328, Tp57577_TGAC_v2_gene16674, Tp57577_TGAC_v2_gene4315, Tp57577_TGAC_v2_gene3969, Tp57577_TGAC_v2_gene18810, Tp57577_TGAC_v2_gene5022,
Tp57577_TGAC_v2_gene29966, Tp57577_TGAC_v2_gene6752, Tp57577_TGAC_v2_gene27593, Tp57577_TGAC_v2_gene29725, Tp57577_TGAC_v2_gene33653, Tp57577_TGAC_v2_gene2029, Tp57577_TGAC_v2_gene20934, Tp57577_TGAC_v2_gene29927, Tp57577_TGAC_v2_gene35917, Tp57577_TGAC_v2_gene31692, Tp57577_TGAC_v2_gene37414, Tp57577_TGAC_v2_gene8553, Tp57577_TGAC_v2_gene25807, Tp57577_TGAC_v2_gene14002, Tp57577_TGAC_v2_gene27336, Tp57577_TGAC_v2_gene19176, Tp57577_TGAC_v2_gene22824, Tp57577_TGAC_v2_gene22374, Tp57577_TGAC_v2_gene26263, Tp57577_TGAC_v2_gene14849, Tp57577_TGAC_v2_gene24530, Tp57577_TGAC_v2_gene1276, Tp57577_TGAC_v2_gene20558, Tp57577_TGAC_v2_gene9925, Tp57577_TGAC_v2_gene31296,
Tp57577_TGAC_v2_gene32391, Tp57577_TGAC_v2_gene16911, Tp57577_TGAC_v2_gene29219, Tp57577_TGAC_v2_gene1401, Tp57577_TGAC_v2_gene13693, Tp57577_TGAC_v2_gene32028, Tp57577_TGAC_v2_gene9225, Tp57577_TGAC_v2_gene20142, Tp57577_TGAC_v2_gene4258, Tp57577_TGAC_v2_gene18211, Tp57577_TGAC_v2_gene27093, Tp57577_TGAC_v2_gene7954, Tp57577_TGAC_v2_gene10483, Tp57577_TGAC_v2_gene18967, Tp57577_TGAC_v2_gene10204, Tp57577_TGAC_v2_gene2002, Tp57577_TGAC_v2_gene1053, Tp57577_TGAC_v2_gene2512, Tp57577_TGAC_v2_gene5848, Tp57577_TGAC_v2_gene38274, Tp57577_TGAC_v2_gene11890, Tp57577_TGAC_v2_gene21005, Tp57577_TGAC_v2_gene28381, Tp57577_TGAC_v2_gene16252, Tp57577_TGAC_v2_gene9358,
Tp57577_TGAC_v2_gene3292, Tp57577_TGAC_v2_gene37361, Tp57577_TGAC_v2_gene23012, Tp57577_TGAC_v2_gene29854, Tp57577_TGAC_v2_gene39071, Tp57577_TGAC_v2_gene19551, Tp57577_TGAC_v2_gene5774, Tp57577_TGAC_v2_gene7613, Tp57577_TGAC_v2_gene15983, Tp57577_TGAC_v2_gene38155, Tp57577_TGAC_v2_gene18440, Tp57577_TGAC_v2_gene2308, Tp57577_TGAC_v2_gene32594, Tp57577_TGAC_v2_gene34496, Tp57577_TGAC_v2_gene31649, Tp57577_TGAC_v2_gene5540, Tp57577_TGAC_v2_gene4696, Tp57577_TGAC_v2_gene5690, Tp57577_TGAC_v2_gene4368, Tp57577_TGAC_v2_gene7631, Tp57577_TGAC_v2_gene13126, Tp57577_TGAC_v2_gene9680, Tp57577_TGAC_v2_gene15793, Tp57577_TGAC_v2_gene35267, Tp57577_TGAC_v2_gene24065,
Tp57577_TGAC_v2_gene37459, Tp57577_TGAC_v2_gene27351, Tp57577_TGAC_v2_gene6390, Tp57577_TGAC_v2_gene26374, Tp57577_TGAC_v2_gene23971, Tp57577_TGAC_v2_gene3444, Tp57577_TGAC_v2_gene18557, Tp57577_TGAC_v2_gene18437, Tp57577_TGAC_v2_gene15179, Tp57577_TGAC_v2_gene23905, Tp57577_TGAC_v2_gene21603, Tp57577_TGAC_v2_gene7834, Tp57577_TGAC_v2_gene30898, Tp57577_TGAC_v2_gene2463, Tp57577_TGAC_v2_gene4096, Tp57577_TGAC_v2_gene7389, Tp57577_TGAC_v2_gene21465, Tp57577_TGAC_v2_gene27183, Tp57577_TGAC_v2_gene718, Tp57577_TGAC_v2_gene14335, Tp57577_TGAC_v2_gene23172, Tp57577_TGAC_v2_gene30135, Tp57577_TGAC_v2_gene31287, Tp57577_TGAC_v2_gene12619, Tp57577_TGAC_v2_gene2623,
Tp57577_TGAC_v2_gene6043, Tp57577_TGAC_v2_gene35245, Tp57577_TGAC_v2_gene15769, Tp57577_TGAC_v2_gene31579, Tp57577_TGAC_v2_gene7456, Tp57577_TGAC_v2_gene38891, Tp57577_TGAC_v2_gene2435, Tp57577_TGAC_v2_gene36894, Tp57577_TGAC_v2_gene39889, Tp57577_TGAC_v2_gene28832, Tp57577_TGAC_v2_gene30206, Tp57577_TGAC_v2_gene3447, Tp57577_TGAC_v2_gene6952, Tp57577_TGAC_v2_gene15894, Tp57577_TGAC_v2_gene35043, Tp57577_TGAC_v2_gene40728, Tp57577_TGAC_v2_gene1177, Tp57577_TGAC_v2_gene36657, Tp57577_TGAC_v2_gene15519, Tp57577_TGAC_v2_gene13633, Tp57577_TGAC_v2_gene21559, Tp57577_TGAC_v2_gene31245, Tp57577_TGAC_v2_gene27697, Tp57577_TGAC_v2_gene19543, Tp57577_TGAC_v2_gene33092,
Tp57577_TGAC_v2_gene37700, Tp57577_TGAC_v2_gene24157, Tp57577_TGAC_v2_gene24200, Tp57577_TGAC_v2_gene20291, Tp57577_TGAC_v2_gene10403, Tp57577_TGAC_v2_gene15518, Tp57577_TGAC_v2_gene34035, Tp57577_TGAC_v2_gene35544, Tp57577_TGAC_v2_gene19, Tp57577_TGAC_v2_gene11507, Tp57577_TGAC_v2_gene17096, Tp57577_TGAC_v2_gene16913, Tp57577_TGAC_v2_gene15240, Tp57577_TGAC_v2_gene15216, Tp57577_TGAC_v2_gene7511, Tp57577_TGAC_v2_gene20738, Tp57577_TGAC_v2_gene30409, Tp57577_TGAC_v2_gene18504, Tp57577_TGAC_v2_gene32114, Tp57577_TGAC_v2_gene19775, Tp57577_TGAC_v2_gene37292, Tp57577_TGAC_v2_gene39661, Tp57577_TGAC_v2_gene2487, Tp57577_TGAC_v2_gene20724, Tp57577_TGAC_v2_gene4514,
Tp57577_TGAC_v2_gene19167, Tp57577_TGAC_v2_gene23517, Tp57577_TGAC_v2_gene15739, Tp57577_TGAC_v2_gene28105, Tp57577_TGAC_v2_gene37526, Tp57577_TGAC_v2_gene22896, Tp57577_TGAC_v2_gene14337, Tp57577_TGAC_v2_gene32235, Tp57577_TGAC_v2_gene23007, Tp57577_TGAC_v2_gene5938, Tp57577_TGAC_v2_gene5008, Tp57577_TGAC_v2_gene10360, Tp57577_TGAC_v2_gene7556, Tp57577_TGAC_v2_gene28958, Tp57577_TGAC_v2_gene21944, Tp57577_TGAC_v2_gene33512, Tp57577_TGAC_v2_gene1407, Tp57577_TGAC_v2_gene6856, Tp57577_TGAC_v2_gene31744, Tp57577_TGAC_v2_gene20839, Tp57577_TGAC_v2_gene37576, Tp57577_TGAC_v2_gene9364, Tp57577_TGAC_v2_gene37166, Tp57577_TGAC_v2_gene10207, Tp57577_TGAC_v2_gene37883,
Tp57577_TGAC_v2_gene39775, Tp57577_TGAC_v2_gene8715, Tp57577_TGAC_v2_gene2369, Tp57577_TGAC_v2_gene20992, Tp57577_TGAC_v2_gene22119, Tp57577_TGAC_v2_gene34298, Tp57577_TGAC_v2_gene39720, Tp57577_TGAC_v2_gene23884, Tp57577_TGAC_v2_gene12271, Tp57577_TGAC_v2_gene39931, Tp57577_TGAC_v2_gene21286, Tp57577_TGAC_v2_gene19371, Tp57577_TGAC_v2_gene25602, Tp57577_TGAC_v2_gene29632, Tp57577_TGAC_v2_gene4107, Tp57577_TGAC_v2_gene34192, Tp57577_TGAC_v2_gene14115, Tp57577_TGAC_v2_gene37820, Tp57577_TGAC_v2_gene5535, Tp57577_TGAC_v2_gene30221, Tp57577_TGAC_v2_gene19771, Tp57577_TGAC_v2_gene7397, Tp57577_TGAC_v2_gene9707, Tp57577_TGAC_v2_gene20372, Tp57577_TGAC_v2_gene7576,
Tp57577_TGAC_v2_gene24702, Tp57577_TGAC_v2_gene31529, Tp57577_TGAC_v2_gene6835, Tp57577_TGAC_v2_gene23092, Tp57577_TGAC_v2_gene8891, Tp57577_TGAC_v2_gene562, Tp57577_TGAC_v2_gene9457, Tp57577_TGAC_v2_gene4752, Tp57577_TGAC_v2_gene29944, Tp57577_TGAC_v2_gene11741, Tp57577_TGAC_v2_gene24590, Tp57577_TGAC_v2_gene31007, Tp57577_TGAC_v2_gene16510, Tp57577_TGAC_v2_gene36467, Tp57577_TGAC_v2_gene26654, Tp57577_TGAC_v2_gene17778, Tp57577_TGAC_v2_gene19731, Tp57577_TGAC_v2_gene1250, Tp57577_TGAC_v2_gene19328, Tp57577_TGAC_v2_gene40348, Tp57577_TGAC_v2_gene37002, Tp57577_TGAC_v2_gene9133, Tp57577_TGAC_v2_gene25837, Tp57577_TGAC_v2_gene2506, Tp57577_TGAC_v2_gene16312,
Tp57577_TGAC_v2_gene1256, Tp57577_TGAC_v2_gene8771, Tp57577_TGAC_v2_gene39679, Tp57577_TGAC_v2_gene33282, Tp57577_TGAC_v2_gene16977, Tp57577_TGAC_v2_gene9640, Tp57577_TGAC_v2_gene23198, Tp57577_TGAC_v2_gene15573, Tp57577_TGAC_v2_gene32310, Tp57577_TGAC_v2_gene10968, Tp57577_TGAC_v2_gene29723, Tp57577_TGAC_v2_gene3157, Tp57577_TGAC_v2_gene18648, Tp57577_TGAC_v2_gene8363, Tp57577_TGAC_v2_gene36758, Tp57577_TGAC_v2_gene21324, Tp57577_TGAC_v2_gene15466, Tp57577_TGAC_v2_gene1425, Tp57577_TGAC_v2_gene26404, Tp57577_TGAC_v2_gene10243, Tp57577_TGAC_v2_gene1159, Tp57577_TGAC_v2_gene17341, Tp57577_TGAC_v2_gene37505, Tp57577_TGAC_v2_gene24752, Tp57577_TGAC_v2_gene14338,
Tp57577_TGAC_v2_gene18685, Tp57577_TGAC_v2_gene28093, Tp57577_TGAC_v2_gene10083, Tp57577_TGAC_v2_gene22918, Tp57577_TGAC_v2_gene19518, Tp57577_TGAC_v2_gene23460, Tp57577_TGAC_v2_gene20515, Tp57577_TGAC_v2_gene24507, Tp57577_TGAC_v2_gene24111, Tp57577_TGAC_v2_gene2235, Tp57577_TGAC_v2_gene19146, Tp57577_TGAC_v2_gene7109, Tp57577_TGAC_v2_gene6290, Tp57577_TGAC_v2_gene12837, Tp57577_TGAC_v2_gene18298, Tp57577_TGAC_v2_gene11348, Tp57577_TGAC_v2_gene35725, Tp57577_TGAC_v2_gene964, Tp57577_TGAC_v2_gene11511, Tp57577_TGAC_v2_gene40181, Tp57577_TGAC_v2_gene11985, Tp57577_TGAC_v2_gene31099, Tp57577_TGAC_v2_gene10624, Tp57577_TGAC_v2_gene4941, Tp57577_TGAC_v2_gene16475,
Tp57577_TGAC_v2_gene18738, Tp57577_TGAC_v2_gene5707, Tp57577_TGAC_v2_gene31202, Tp57577_TGAC_v2_gene12875, Tp57577_TGAC_v2_gene21045, Tp57577_TGAC_v2_gene33489, Tp57577_TGAC_v2_gene19220, Tp57577_TGAC_v2_gene343, Tp57577_TGAC_v2_gene2124, Tp57577_TGAC_v2_gene36858, Tp57577_TGAC_v2_gene31328, Tp57577_TGAC_v2_gene32698, Tp57577_TGAC_v2_gene35002, Tp57577_TGAC_v2_gene34285, Tp57577_TGAC_v2_gene37109, Tp57577_TGAC_v2_gene38806, Tp57577_TGAC_v2_gene25221, Tp57577_TGAC_v2_gene12552, Tp57577_TGAC_v2_gene40627, Tp57577_TGAC_v2_gene29500, Tp57577_TGAC_v2_gene10020, Tp57577_TGAC_v2_gene20744, Tp57577_TGAC_v2_gene21745, Tp57577_TGAC_v2_gene22045, Tp57577_TGAC_v2_gene38138,
Tp57577_TGAC_v2_gene24738, Tp57577_TGAC_v2_gene11353, Tp57577_TGAC_v2_gene12811, Tp57577_TGAC_v2_gene3606, Tp57577_TGAC_v2_gene6003, Tp57577_TGAC_v2_gene24915, Tp57577_TGAC_v2_gene25441, Tp57577_TGAC_v2_gene5127, Tp57577_TGAC_v2_gene12676, Tp57577_TGAC_v2_gene3994, Tp57577_TGAC_v2_gene29104, Tp57577_TGAC_v2_gene6061, Tp57577_TGAC_v2_gene15099, Tp57577_TGAC_v2_gene23786, Tp57577_TGAC_v2_gene2248, Tp57577_TGAC_v2_gene20171, Tp57577_TGAC_v2_gene12311, Tp57577_TGAC_v2_gene14926, Tp57577_TGAC_v2_gene26934, Tp57577_TGAC_v2_gene20675, Tp57577_TGAC_v2_gene24951, Tp57577_TGAC_v2_gene18423, Tp57577_TGAC_v2_gene39226, Tp57577_TGAC_v2_gene17643, Tp57577_TGAC_v2_gene4834,
Tp57577_TGAC_v2_gene27731, Tp57577_TGAC_v2_gene33432, Tp57577_TGAC_v2_gene17911, Tp57577_TGAC_v2_gene1980, Tp57577_TGAC_v2_gene2677, Tp57577_TGAC_v2_gene18603, Tp57577_TGAC_v2_gene12360, Tp57577_TGAC_v2_gene38186, Tp57577_TGAC_v2_gene30170, Tp57577_TGAC_v2_gene7753, Tp57577_TGAC_v2_gene19688, Tp57577_TGAC_v2_gene7685, Tp57577_TGAC_v2_gene20286, Tp57577_TGAC_v2_gene40655, Tp57577_TGAC_v2_gene22396, Tp57577_TGAC_v2_gene20018, Tp57577_TGAC_v2_gene12802, Tp57577_TGAC_v2_gene5118, Tp57577_TGAC_v2_gene37291, Tp57577_TGAC_v2_gene15161, Tp57577_TGAC_v2_gene21425, Tp57577_TGAC_v2_gene12103, Tp57577_TGAC_v2_gene1899, Tp57577_TGAC_v2_gene13626, Tp57577_TGAC_v2_gene25620,
Tp57577_TGAC_v2_gene6183, Tp57577_TGAC_v2_gene29478, Tp57577_TGAC_v2_gene21261, Tp57577_TGAC_v2_gene10910, Tp57577_TGAC_v2_gene19168, Tp57577_TGAC_v2_gene9511, Tp57577_TGAC_v2_gene21732, Tp57577_TGAC_v2_gene12442, Tp57577_TGAC_v2_gene19536, Tp57577_TGAC_v2_gene27835, Tp57577_TGAC_v2_gene1406, Tp57577_TGAC_v2_gene30244, Tp57577_TGAC_v2_gene30384, Tp57577_TGAC_v2_gene23119, Tp57577_TGAC_v2_gene25131, Tp57577_TGAC_v2_gene22050, Tp57577_TGAC_v2_gene38765, Tp57577_TGAC_v2_gene16313, Tp57577_TGAC_v2_gene26007, Tp57577_TGAC_v2_gene10503, Tp57577_TGAC_v2_gene8644, Tp57577_TGAC_v2_gene2436, Tp57577_TGAC_v2_gene15031, Tp57577_TGAC_v2_gene38707, Tp57577_TGAC_v2_gene8721,
Tp57577_TGAC_v2_gene14954, Tp57577_TGAC_v2_gene23168, Tp57577_TGAC_v2_gene20625, Tp57577_TGAC_v2_gene12789, Tp57577_TGAC_v2_gene20798, Tp57577_TGAC_v2_gene7575, Tp57577_TGAC_v2_gene4345, Tp57577_TGAC_v2_gene7915, Tp57577_TGAC_v2_gene1484, Tp57577_TGAC_v2_gene16075, Tp57577_TGAC_v2_gene24026, Tp57577_TGAC_v2_gene37908, Tp57577_TGAC_v2_gene4051, Tp57577_TGAC_v2_gene14199, Tp57577_TGAC_v2_gene23495, Tp57577_TGAC_v2_gene39051, Tp57577_TGAC_v2_gene4906, Tp57577_TGAC_v2_gene35824, Tp57577_TGAC_v2_gene23556, Tp57577_TGAC_v2_gene27739, Tp57577_TGAC_v2_gene13921, Tp57577_TGAC_v2_gene23937, Tp57577_TGAC_v2_gene15930, Tp57577_TGAC_v2_gene12978, Tp57577_TGAC_v2_gene7528,
Tp57577_TGAC_v2_gene13791, Tp57577_TGAC_v2_gene16052, Tp57577_TGAC_v2_gene25251, Tp57577_TGAC_v2_gene37997, Tp57577_TGAC_v2_gene25257, Tp57577_TGAC_v2_gene21553, Tp57577_TGAC_v2_gene22689, Tp57577_TGAC_v2_gene27641, Tp57577_TGAC_v2_gene5992, Tp57577_TGAC_v2_gene24133, Tp57577_TGAC_v2_gene17277, Tp57577_TGAC_v2_gene7050, Tp57577_TGAC_v2_gene26497, Tp57577_TGAC_v2_gene24716, Tp57577_TGAC_v2_gene18730, Tp57577_TGAC_v2_gene29483, Tp57577_TGAC_v2_gene16025, Tp57577_TGAC_v2_gene27004, Tp57577_TGAC_v2_gene8859, Tp57577_TGAC_v2_gene17217, Tp57577_TGAC_v2_gene32725, Tp57577_TGAC_v2_gene17408, Tp57577_TGAC_v2_gene9439, Tp57577_TGAC_v2_gene14958, Tp57577_TGAC_v2_gene31144,
Tp57577_TGAC_v2_gene17052, Tp57577_TGAC_v2_gene1999, Tp57577_TGAC_v2_gene3785, Tp57577_TGAC_v2_gene17556, Tp57577_TGAC_v2_gene1125, Tp57577_TGAC_v2_gene1798, Tp57577_TGAC_v2_gene14483, Tp57577_TGAC_v2_gene21122, Tp57577_TGAC_v2_gene30697, Tp57577_TGAC_v2_gene36641, Tp57577_TGAC_v2_gene8367, Tp57577_TGAC_v2_gene22976, Tp57577_TGAC_v2_gene4100, Tp57577_TGAC_v2_gene12490, Tp57577_TGAC_v2_gene26427, Tp57577_TGAC_v2_gene11443, Tp57577_TGAC_v2_gene38553, Tp57577_TGAC_v2_gene14097, Tp57577_TGAC_v2_gene17793, Tp57577_TGAC_v2_gene7244, Tp57577_TGAC_v2_gene8499, Tp57577_TGAC_v2_gene434, Tp57577_TGAC_v2_gene12390, Tp57577_TGAC_v2_gene30142, Tp57577_TGAC_v2_gene32738,
Tp57577_TGAC_v2_gene34305, Tp57577_TGAC_v2_gene24067, Tp57577_TGAC_v2_gene6640, Tp57577_TGAC_v2_gene18657, Tp57577_TGAC_v2_gene4046, Tp57577_TGAC_v2_gene25973, Tp57577_TGAC_v2_gene2954, Tp57577_TGAC_v2_gene5214, Tp57577_TGAC_v2_gene12478, Tp57577_TGAC_v2_gene29387, Tp57577_TGAC_v2_gene17690, Tp57577_TGAC_v2_gene21843, Tp57577_TGAC_v2_gene4179, Tp57577_TGAC_v2_gene36926, Tp57577_TGAC_v2_gene12207, Tp57577_TGAC_v2_gene4317, Tp57577_TGAC_v2_gene9982, Tp57577_TGAC_v2_gene6764, Tp57577_TGAC_v2_gene27469, Tp57577_TGAC_v2_gene34914, Tp57577_TGAC_v2_gene15128, Tp57577_TGAC_v2_gene17850, Tp57577_TGAC_v2_gene23471, Tp57577_TGAC_v2_gene6658, Tp57577_TGAC_v2_gene4851,
Tp57577_TGAC_v2_gene37072, Tp57577_TGAC_v2_gene16092, Tp57577_TGAC_v2_gene9517, Tp57577_TGAC_v2_gene2749, Tp57577_TGAC_v2_gene40411, Tp57577_TGAC_v2_gene12006, Tp57577_TGAC_v2_gene37205, Tp57577_TGAC_v2_gene25794, Tp57577_TGAC_v2_gene13792, Tp57577_TGAC_v2_gene35253, Tp57577_TGAC_v2_gene27008, Tp57577_TGAC_v2_gene22375, Tp57577_TGAC_v2_gene25747, Tp57577_TGAC_v2_gene36920, Tp57577_TGAC_v2_gene5062, Tp57577_TGAC_v2_gene2945, Tp57577_TGAC_v2_gene12329, Tp57577_TGAC_v2_gene37276, Tp57577_TGAC_v2_gene24185, Tp57577_TGAC_v2_gene33127, Tp57577_TGAC_v2_gene28313, Tp57577_TGAC_v2_gene32091, Tp57577_TGAC_v2_gene23303, Tp57577_TGAC_v2_gene5825, Tp57577_TGAC_v2_gene37041,
Tp57577_TGAC_v2_gene7636, Tp57577_TGAC_v2_gene30105, Tp57577_TGAC_v2_gene26694, Tp57577_TGAC_v2_gene39343, Tp57577_TGAC_v2_gene6716, Tp57577_TGAC_v2_gene20461, Tp57577_TGAC_v2_gene15279, Tp57577_TGAC_v2_gene17369, Tp57577_TGAC_v2_gene32797, Tp57577_TGAC_v2_gene20768, Tp57577_TGAC_v2_gene37728, Tp57577_TGAC_v2_gene21244, Tp57577_TGAC_v2_gene26662, Tp57577_TGAC_v2_gene15470, Tp57577_TGAC_v2_gene5918, Tp57577_TGAC_v2_gene28687, Tp57577_TGAC_v2_gene12989, Tp57577_TGAC_v2_gene37772, Tp57577_TGAC_v2_gene24442, Tp57577_TGAC_v2_gene12437, Tp57577_TGAC_v2_gene29051, Tp57577_TGAC_v2_gene22385, Tp57577_TGAC_v2_gene10782, Tp57577_TGAC_v2_gene31810, Tp57577_TGAC_v2_gene39198,
Tp57577_TGAC_v2_gene34905, Tp57577_TGAC_v2_gene4761, Tp57577_TGAC_v2_gene24146, Tp57577_TGAC_v2_gene39272, Tp57577_TGAC_v2_gene10985, Tp57577_TGAC_v2_gene28845, Tp57577_TGAC_v2_gene14176, Tp57577_TGAC_v2_gene25557, Tp57577_TGAC_v2_gene20732, Tp57577_TGAC_v2_gene4385, Tp57577_TGAC_v2_gene25293, Tp57577_TGAC_v2_gene16023, Tp57577_TGAC_v2_gene21370, Tp57577_TGAC_v2_gene39712, Tp57577_TGAC_v2_gene40749, Tp57577_TGAC_v2_gene40180, Tp57577_TGAC_v2_gene11861, Tp57577_TGAC_v2_gene29916, Tp57577_TGAC_v2_gene1269, Tp57577_TGAC_v2_gene38808, Tp57577_TGAC_v2_gene6612, Tp57577_TGAC_v2_gene39454, Tp57577_TGAC_v2_gene3507, Tp57577_TGAC_v2_gene8105, Tp57577_TGAC_v2_gene1458,
Tp57577_TGAC_v2_gene26454
